phaeogem Pleurocladia lacustris: 5-aminoimidazole ribonucleotide biosynthesis I
Organism: Pleurocladia lacustris
5 reactions and 12 genes.

- 5-phospho-β-D-ribosylamine + ATP + glycine -> H+ + ADP + phosphate + N1-(5-phospho-β-D-ribosyl)glycinamide in the cytosol. 5-Phospho-D-ribosylamine:glycine ligase (ADP-forming), encoded by (P_lacustris_contig111_904_1) or (P_lacustris_contig45_10669_1) or (P_lacustris_contig425_10355_1) or (P_lacustris_contig456_10755_1) or (P_lacustris_contig4_10008_1 and P_lacustris_contig171_4477_1).
- an N10-formyltetrahydrofolate + N1-(5-phospho-β-D-ribosyl)glycinamide <-> a tetrahydrofolate + N2-formyl-N1-(5-phospho-β-D-ribosyl)glycinamide + H+ in the cytosol. 10-Formyltetrahydrofolate:5'-phosphoribosylglycinamide, encoded by (P_lacustris_contig425_10355_1) or (P_lacustris_contig4_10008_1 and P_lacustris_contig171_4477_1).
- N2-formyl-N1-(5-phospho-β-D-ribosyl)glycinamide + ATP + L-glutamine + H2O -> H+ + L-glutamate + ADP + phosphate + 2-(formamido)-N1-(5-phospho-β-D-ribosyl)acetamidine in the cytosol. 5'-Phosphoribosylformylglycinamide:L-glutamine amido-ligase, encoded by (P_lacustris_contig525_11648_1) or (P_lacustris_contig525_11649_1) or (P_lacustris_contig525_11648_1 and P_lacustris_contig525_11649_1).
- ATP + 2-(formamido)-N1-(5-phospho-β-D-ribosyl)acetamidine -> H+ + ADP + phosphate + 5-amino-1-(5-phospho-β-D-ribosyl)imidazole in the cytosol. 2-(Formamido)-N1-(5-phosphoribosyl)acetamidine cyclo-ligase, encoded by (P_lacustris_contig45_10669_1) or (P_lacustris_contig111_904_1) or (P_lacustris_contig425_10355_1) or (P_lacustris_contig4_10008_1 and P_lacustris_contig171_4477_1).
- 5-phospho-β-D-ribosylamine + diphosphate + L-glutamate <-> 5-phospho-α-D-ribose 1-diphosphate + L-glutamine + H2O in the cytosol. 5-Phosphoribosylamine:pyrophosphate phosphoribosyltransferase, encoded by (P_lacustris_contig570_12168_1) or (P_lacustris_contig8_14575_1) or (P_lacustris_contig125_1808_1) or (P_lacustris_contig2406_7231_1).

Genes: P_lacustris_contig45_10669_1, P_lacustris_contig111_904_1, P_lacustris_contig425_10355_1, P_lacustris_contig4_10008_1, P_lacustris_contig171_4477_1, P_lacustris_contig525_11648_1, P_lacustris_contig525_11649_1, P_lacustris_contig456_10755_1, P_lacustris_contig570_12168_1, P_lacustris_contig8_14575_1, P_lacustris_contig125_1808_1, P_lacustris_contig2406_7231_1